# Lipid metabolism > sphingolipid biosynthesis > delta-4 sphingolipid desaturase (DSD)

Organism: Citrus clementina
Source: MapMan bin assignment (PLAZA 5.0)

Genes assigned to this bin (1):
- LOC18053548 (sphingolipid delta(4)-desaturase DES1-like)

Identifier: 5.4.5
Parent bin: Lipid metabolism > sphingolipid biosynthesis
